Organism: Arabidopsis halleri
Source: PlantRegMap
Method: promoter scan with the factor's binding motif, no further support

Genes with the motif in their promoter (90):
Araha.9128s0002, Araha.10656s0013, Araha.38864s0002, Araha.7624s0003, Araha.4860s0009, Araha.1484s0003, Araha.0569s0002, Araha.10766s0010, Araha.11625s0001, Araha.37055s0002, Araha.12988s0011, Araha.35673s0002, Araha.0947s0002, Araha.14613s0002, Araha.1138s0009, Araha.44524s0002, Araha.49591s0001, Araha.7188s0004, Araha.65309s0002, Araha.6629s0003, Araha.20436s0001, Araha.4968s0003, Araha.10656s0012, Araha.17306s0004, Araha.15123s0003,
Araha.24247s0004, Araha.21527s0001, Araha.32082s0001, Araha.14007s0014, Araha.7989s0003, Araha.37593s0002, Araha.0398s0002, Araha.3975s0012, Araha.0018s0023, Araha.0091s0019, Araha.29022s0001, Araha.8311s0001, Araha.26638s0003, Araha.13696s0003, Araha.1744s0017, Araha.12824s0009, Araha.1323s0004, Araha.6547s0002, Araha.37537s0011, Araha.12168s0003, Araha.12744s0001, Araha.10007s0011, Araha.0569s0001, Araha.4820s0014, Araha.12985s0008,
Araha.3199s0013, Araha.11658s0007, Araha.1407s0003, Araha.14819s0007, Araha.4168s0009, Araha.10355s0001, Araha.25593s0001, Araha.1512s0005, Araha.7025s0003, Araha.26221s0002, Araha.15205s0003, Araha.10976s0003, Araha.4543s0002, Araha.1138s0010, Araha.1893s0007, Araha.11630s0009, Araha.34486s0002, Araha.3449s0011, Araha.5438s0010, Araha.4890s0002, Araha.22000s0006, Araha.30389s0001, Araha.25089s0009, Araha.13525s0002, Araha.10286s0003,
Araha.35300s0002, Araha.1138s0021, Araha.1407s0004, Araha.4965s0007, Araha.8838s0002, Araha.6003s0002, Araha.40091s0001, Araha.11010s0008, Araha.5134s0001, Araha.5588s0002, Araha.8689s0006, Araha.0650s0005, Araha.4168s0003, Araha.26185s0006, Araha.1323s0005

Regulon: Araha.9375s0006 targets
